Organism: Pedobacter soli. Proteins placed by automatic annotation (unreviewed entries).

Sub-pathway: GMP from XMP (L-Gln route)
Step 1 of 1: GMP synthase (glutamine-hydrolyzing) (EC 6.3.5.2). Genes: guaA (SAMN04488024_111118, A0A1G7A3T2)
  XMP + L-glutamine + ATP + H2O = GMP + L-glutamate + AMP + diphosphate + 2 H(+) [RHEA:11680]

Pathway: GMP biosynthesis (purine metabolism) in Pedobacter soli.
